Nicotinate and nicotinamide metabolism - Herbiconiux sp. L3-i23
KEGG pathway heh00760
Organism: Herbiconiux sp. L3-i23 (Prokaryotes > Bacteria > Actinomycetota > Herbiconiux)
Derived from the reference map by orthology, which does not show that the pathway is active here.
Class: Metabolism > Metabolism of cofactors and vitamins

Reactions
* Maleamate => Maleic acid. Maleic acid + Ammonia <=> Maleamate + H2O (R03540, EC 3.5.1.107). Catalysed by maleamate amidohydrolase: L3i23_27680.
* Nicotinate D-ribonucleotide <=> Deamino-NAD+. ATP + Nicotinate D-ribonucleotide <=> Diphosphate + Deamino-NAD+ (R03005, EC 2.7.7.18). Catalysed by nicotinate-nucleotide adenylyltransferase: nadD (L3i23_19220).
* Deamino-NAD+ => NAD+. ATP + Deamino-NAD+ + Ammonia <=> AMP + Diphosphate + NAD+ (R00189, EC 6.3.1.5). Catalysed by NAD+ synthase: nadE (L3i23_21980).
* Succinate semialdehyde => Succinate. Succinate semialdehyde + NAD+ + H2O <=> Succinate + NADH + H+ (R00713, EC 1.2.1.16). Catalysed by succinate-semialdehyde dehydrogenase / glutarate-semialdehyde dehydrogenase: L3i23_03180, davD (L3i23_27640).
* Succinate semialdehyde => Succinate. Succinate semialdehyde + NADP+ + H2O <=> Succinate + NADPH + H+ (R00714, EC 1.2.1.16, 1.2.1.79). Catalysed by succinate-semialdehyde dehydrogenase / glutarate-semialdehyde dehydrogenase: L3i23_03180, davD.
* 6-Oxo-1,4,5,6-tetrahydronicotinate => 2-Formylglutarate. 6-Oxo-1,4,5,6-tetrahydronicotinate + 2 H2O <=> 2-Formylglutarate + Ammonia (R07984, EC 3.5.2.18). Catalysed by enamidase: L3i23_22570.
* Nicotinate D-ribonucleotide <=> Nicotinate. Nicotinate D-ribonucleotide + Diphosphate + ADP + Orthophosphate <=> Nicotinate + 5-Phospho-alpha-D-ribose 1-diphosphate + ATP + H2O + H+ (R01724, EC 6.3.4.21). Catalysed by nicotinate phosphoribosyltransferase: pncB (L3i23_21520).
* Nicotinate D-ribonucleotide => Nicotinate D-ribonucleoside. Nicotinate D-ribonucleotide + H2O <=> Nicotinate D-ribonucleoside + Orthophosphate (R03346, EC 3.1.3.5). Catalysed by 5'-nucleotidase: L3i23_28750; 5'/3'-nucleotidase: surE (L3i23_21280).
* Nicotinate D-ribonucleoside <=> Nicotinate. Nicotinate D-ribonucleoside + Orthophosphate <=> Nicotinate + alpha-D-Ribose 1-phosphate + H+ (R02295, EC 2.4.2.1). Catalysed by purine-nucleoside phosphorylase: L3i23_03620.
* Deamino-NAD+ => Nicotinate D-ribonucleotide. Deamino-NAD+ + H2O <=> AMP + Nicotinate D-ribonucleotide (R03004, EC 3.6.1.22). Catalysed by NAD+ diphosphatase: L3i23_22240.
* Nicotinamide => Nicotinate. Nicotinamide + H2O <=> Nicotinate + Ammonia (R01268, EC 3.5.1.19). Catalysed by nicotinamidase/pyrazinamidase: L3i23_03170.
* NAD+ => Nicotinamide D-ribonucleotide. NAD+ + H2O <=> AMP + Nicotinamide D-ribonucleotide (R00103, EC 3.6.1.22). Catalysed by NAD+ diphosphatase: L3i23_22240.
* Nicotinamide D-ribonucleotide <=> NAD+. ATP + Nicotinamide D-ribonucleotide <=> Diphosphate + NAD+ (R00137, EC 2.7.7.18). Catalysed by nicotinate-nucleotide adenylyltransferase: nadD.
* NAD+ => NADP+. ATP + NAD+ <=> ADP + NADP+ (R00104, EC 2.7.1.23). Catalysed by NAD+ kinase: nadK2 (L3i23_10390).
* Nicotinamide D-ribonucleotide => Nicotinate D-ribonucleotide. Nicotinamide D-ribonucleotide + H2O <=> Nicotinate D-ribonucleotide + Ammonia (R02322, EC 3.5.1.42). Catalysed by nicotinamide-nucleotide amidase: L3i23_09890.
* Nicotinamide D-ribonucleotide => Nicotinamide-beta-riboside. Nicotinamide D-ribonucleotide + H2O <=> Nicotinamide-beta-riboside + Orthophosphate (R02323, EC 3.1.3.5). Catalysed by 5'-nucleotidase: L3i23_28750; 5'/3'-nucleotidase: surE.
* Nicotinamide-beta-riboside <=> Nicotinamide. Nicotinamide-beta-riboside + Orthophosphate <=> Nicotinamide + alpha-D-Ribose 1-phosphate (R02294, EC 2.4.2.1). Catalysed by purine-nucleoside phosphorylase: L3i23_03620.
